# One carbon pool by folate - Mycobacteroides abscessus subsp. massiliense CCUG 48898 = JCM 15300
KEGG pathway mabl00670
Organism: Mycobacteroides abscessus subsp. massiliense CCUG 48898 = JCM 15300 (Prokaryotes > Bacteria > Actinomycetota > Mycobacteroides)
Projected from a reference pathway through KEGG orthologs, so not all of it need apply to this organism.
Class: Metabolism > Metabolism of cofactors and vitamins

Cysteine biosynthesis, homocysteine + serine => cysteine (module M00338, complete in this genome)
1) L-Serine + L-Homocysteine => L-Cystathionine. L-Serine + L-Homocysteine <=> L-Cystathionine + H2O (R01290, EC 4.2.1.22). Catalysed by cystathionine beta-synthase: MMASJCM_1221.
2) L-Cystathionine => L-Cysteine. L-Cystathionine + H2O <=> L-Cysteine + Ammonia + 2-Oxobutanoate (R01001, EC 4.4.1.1). Catalysed by cystathionine gamma-lyase: MMASJCM_3294.

Methionine degradation (module M00035, partly present)
1) L-Methionine => S-Adenosyl-L-methionine. Orthophosphate + Diphosphate + S-Adenosyl-L-methionine <=> ATP + L-Methionine + H2O (R00177, EC 2.5.1.6). Catalysed by S-adenosylmethionine synthetase: MMASJCM_2779.
2) S-Adenosyl-L-methionine => S-Adenosyl-L-homocysteine. Reaction R04858. No gene is listed for this step.
3) S-Adenosyl-L-homocysteine => L-Homocysteine. S-Adenosyl-L-homocysteine + H2O <=> Adenosine + L-Homocysteine (R00192, EC 3.13.2.1). Catalysed by adenosylhomocysteinase: MMASJCM_3591.
4) L-Serine + L-Homocysteine => L-Cystathionine. Reaction R01290 (MMASJCM_1221), as in step 1 of module M00338.

C1-unit interconversion, prokaryotes (module M00140, partly present)
1) Tetrahydrofolate <=> 5,10-Methylenetetrahydrofolate. 5,10-Methylenetetrahydrofolate + Glycine + H2O <=> Tetrahydrofolate + L-Serine (R00945, EC 2.1.2.1). Catalysed by glycine hydroxymethyltransferase: MMASJCM_1263.
2) 5,10-Methylenetetrahydrofolate <=> 5,10-Methenyltetrahydrofolate. 5,10-Methylenetetrahydrofolate + NADP+ <=> 5,10-Methenyltetrahydrofolate + NADPH (R01220, EC 1.5.1.5). Catalysed by methylenetetrahydrofolate dehydrogenase (NADP+) / methenyltetrahydrofolate cyclohydrolase: MMASJCM_3693.
3) 5,10-Methenyltetrahydrofolate <=> 10-Formyltetrahydrofolate. 5,10-Methenyltetrahydrofolate + H2O <=> 10-Formyltetrahydrofolate + H+ (R01655, EC 3.5.4.9). Catalysed by methylenetetrahydrofolate dehydrogenase (NADP+) / methenyltetrahydrofolate cyclohydrolase: MMASJCM_3693.
4) 10-Formyltetrahydrofolate <=> Tetrahydrofolate. Reaction R00943. No gene is listed for this step.

Further reactions
  Betaine aldehyde => Betaine. Betaine aldehyde + NAD+ + H2O <=> Betaine + NADH + 2 H+ (R02565, EC 1.2.1.8). Catalysed by betaine-aldehyde dehydrogenase: MMASJCM_3327, MMASJCM_4289.
  Betaine aldehyde => Betaine. Betaine aldehyde + NADP+ + H2O <=> Betaine + NADPH + 2 H+ (R02566, EC 1.2.1.8). Catalysed by betaine-aldehyde dehydrogenase: MMASJCM_3327, MMASJCM_4289.
  5-Methyltetrahydrofolate <=> Tetrahydrofolate. 5-Methyltetrahydrofolate + L-Homocysteine <=> Tetrahydrofolate + L-Methionine (R00946, EC 2.1.1.13). Catalysed by 5-methyltetrahydrofolate--homocysteine methyltransferase: MMASJCM_2078.
  Tetrahydrofolate <=> 5,10-Methylenetetrahydrofolate. [Protein]-S8-aminomethyldihydrolipoyllysine + Tetrahydrofolate <=> Dihydrolipoylprotein + 5,10-Methylenetetrahydrofolate + Ammonia (R04125, EC 2.1.2.10). Catalysed by glycine cleavage system T protein (aminomethyltransferase): MMASJCM_1963.
  5,10-Methylenetetrahydrofolate <=> Dihydrofolate. dUMP + 5,10-Methylenetetrahydrofolate <=> Dihydrofolate + dTMP (R02101, EC 2.1.1.45). Catalysed by thymidylate synthase: MMASJCM_3095.
  Dihydrofolate <=> Tetrahydrofolate. Tetrahydrofolate + NAD+ <=> Dihydrofolate + NADH + H+ (R00936, EC 1.5.1.3). Catalysed by dihydrofolate reductase: MMASJCM_3094.
  Dihydrofolate <=> Tetrahydrofolate. Tetrahydrofolate + NADP+ <=> Dihydrofolate + NADPH + H+ (R00939, EC 1.5.1.3). Catalysed by dihydrofolate reductase: MMASJCM_3094.
  5,10-Methylenetetrahydrofolate <=> Tetrahydrofolate. 5,10-Methylenetetrahydrofolate + dUMP + NADPH + H+ <=> Tetrahydrofolate + dTMP + NADP+ (R06613, EC 2.1.1.148). Catalysed by thymidylate synthase (FAD): MMASJCM_3090.
  5,10-Methylenetetrahydrofolate => 5-Methyltetrahydrofolate. 5-Methyltetrahydrofolate + NAD+ <=> 5,10-Methylenetetrahydrofolate + NADH + H+ (R07168, EC 1.5.1.54). Catalysed by methylenetetrahydrofolate reductase (NADH): MMASJCM_2007.
  5,10-Methenyltetrahydrofolate => Folinic acid. Folinic acid <=> 5,10-Methenyltetrahydrofolate + H2O (R02300, EC 2.1.2.10). Catalysed by glycine cleavage system T protein (aminomethyltransferase): MMASJCM_1963.
  Folinic acid => 5,10-Methenyltetrahydrofolate. ATP + Folinic acid + H+ <=> ADP + Orthophosphate + 5,10-Methenyltetrahydrofolate (R02301, EC 6.3.3.2). Catalysed by 5-formyltetrahydrofolate cyclo-ligase: MMASJCM_1112.
  5,10-Methenyltetrahydrofolate => Tetrahydrofolate. 5'-Phosphoribosylglycinamide + 5,10-Methenyltetrahydrofolate + H2O <=> 5'-Phosphoribosyl-N-formylglycinamide + Tetrahydrofolate (R04326, EC 2.1.2.2). Catalysed by phosphoribosylglycinamide formyltransferase 1: MMASJCM_1087.
  10-Formyltetrahydrofolate => Tetrahydrofolate. 10-Formyltetrahydrofolate + H2O <=> Formate + Tetrahydrofolate (R00944, EC 3.5.1.10). Catalysed by formyltetrahydrofolate deformylase: MMASJCM_1332.
  10-Formyltetrahydrofolate <=> Tetrahydrofolate. 10-Formyltetrahydrofolate + 5'-Phosphoribosylglycinamide <=> Tetrahydrofolate + 5'-Phosphoribosyl-N-formylglycinamide (R04325, EC 2.1.2.2). Catalysed by phosphoribosylglycinamide formyltransferase 1: MMASJCM_1087.
  10-Formyltetrahydrofolate <=> Tetrahydrofolate. 10-Formyltetrahydrofolate + 1-(5'-Phosphoribosyl)-5-amino-4-imidazolecarboxamide <=> Tetrahydrofolate + 1-(5'-Phosphoribosyl)-5-formamido-4-imidazolecarboxamide (R04560, EC 2.1.2.3). Catalysed by phosphoribosylaminoimidazolecarboxamide formyltransferase / IMP cyclohydrolase: MMASJCM_1088.
  Folate => Tetrahydrofolate. Tetrahydrofolate + 2 NAD+ <=> Folate + 2 NADH + 2 H+ (R00937, EC 1.5.1.3). Catalysed by dihydrofolate reductase: MMASJCM_3094.
  Folate => Tetrahydrofolate. Tetrahydrofolate + 2 NADP+ <=> Folate + 2 NADPH + 2 H+ (R00940, EC 1.5.1.3). Catalysed by dihydrofolate reductase: MMASJCM_3094.
  Folate <=> Dihydrofolate. Dihydrofolate + NAD+ <=> Folate + NADH + H+ (R02235, EC 1.5.1.3). Catalysed by dihydrofolate reductase: MMASJCM_3094.
  Folate <=> Dihydrofolate. Dihydrofolate + NADP+ <=> Folate + NADPH + H+ (R02236, EC 1.5.1.3). Catalysed by dihydrofolate reductase: MMASJCM_3094.

Other genes on the map
  MMASJCM_2347: glycine dehydrogenase [K00281; EC 1.4.4.2]
  MMASJCM_4214: dihydrolipoamide dehydrogenase [K00382; EC 1.8.1.4]
  MMASJCM_2342: glycine cleavage system H protein [K02437]

Modules complete in this genome
  Tetrahydrofolate biosynthesis, GTP => THF (M00126)
  Cysteine biosynthesis, homocysteine + serine => cysteine (M00338)
  Glycine cleavage system (M00621)
